# Carbohydrate metabolism > starch metabolism > degradation > hydrolysis and phosphorolysis > starch-debranching activities > isoamylase (ISA3)

Organism: Cucumis sativus L.
Source: MapMan bin assignment (PLAZA 5.0)

Genes assigned to this bin (1):
- CsaV3_3G047730

Identifier: 3.2.3.3.2.1
Parent bin: Carbohydrate metabolism > starch metabolism > degradation > hydrolysis and phosphorolysis > starch-debranching activities
